Type IVB secretion/DNA transfer system in Kitasatospora setae KM-6054

Genome GCF_000269985.1 (Actinomycetota); 1 of 7 orthologous groups present.

- DotG, Type IVB secretion/DNA transfer system protein DotG/IcmE, contains pentapeptide repeats (COG1357): KSE_RS13635 (WP_231873165.1, 211 aa), KSE_RS33855 (WP_014139899.1, 276 aa), KSE_RS37945 (WP_051055068.1, 284 aa), KSE_RS38855 (WP_014138992.1, 225 aa), KSE_RS45525 (WP_014133321.1, 1975 aa)
Not found in this genome: DotC (COG6034), DotD (COG6035), DotE (COG6036), DotF (COG6037), DotH (COG6038), DotN (COG6039)
